# RNA biosynthesis > transcriptional regulation > WRKY transcription factor activity

Organism: Gossypium hirsutum
Source: MapMan bin assignment (PLAZA 5.0)

RNA biosynthesis > transcriptional regulation > WRKY transcription factor activity > transcription factor (WRKY) (237):
Gohir.A01G176300, Gohir.D13G079000, Gohir.D04G035800, Gohir.A07G021000, Gohir.A05G337000, Gohir.D08G232500, Gohir.D02G128800, Gohir.A06G101400, Gohir.D10G079300, Gohir.A06G136102, Gohir.D13G080500, Gohir.A06G149900, Gohir.A02G003000, Gohir.A02G155600, Gohir.D13G158700, Gohir.A08G139500, Gohir.D04G025600, Gohir.A05G390000, Gohir.D11G133600, Gohir.D10G039400, Gohir.A12G253300, Gohir.D11G202100, Gohir.A05G150600, Gohir.D07G135800, Gohir.A06G105100,
Gohir.D09G241700, Gohir.A05G119500, Gohir.A01G087000, Gohir.A04G077300, Gohir.A05G277500, Gohir.A07G032533, Gohir.A12G097700, Gohir.D13G007900, Gohir.A05G247050, Gohir.D06G107100, Gohir.A11G092500, Gohir.D08G036600, Gohir.A11G154700, Gohir.A11G221100, Gohir.D12G127000, Gohir.A05G369100, Gohir.D01G073200, Gohir.D10G011400, Gohir.D11G100800, Gohir.A05G063500, Gohir.A07G185200, Gohir.A05G363500, Gohir.D06G189700, Gohir.D04G011700, Gohir.A06G111002,
Gohir.A12G119500, Gohir.D06G098100, Gohir.D10G180300, Gohir.A07G138800, Gohir.D11G097300, Gohir.A09G022500, Gohir.D12G123100, Gohir.D03G047000, Gohir.D05G112600, Gohir.D04G190600, Gohir.A09G240900, Gohir.A12G184600, Gohir.A08G119900, Gohir.D04G051100, Gohir.D05G248550, Gohir.D11G227500, Gohir.D05G120500, Gohir.D07G172700, Gohir.D12G165400, Gohir.A10G084100, Gohir.D08G189400, Gohir.D09G006700, Gohir.A06G133100, Gohir.D04G135800, Gohir.D06G103300,
Gohir.A03G025100, Gohir.D08G140800, Gohir.D03G143400, Gohir.A07G210000, Gohir.D08G149300, Gohir.A10G012000, Gohir.D05G156300, Gohir.A13G072133, Gohir.A05G262000, Gohir.A12G033100, Gohir.D04G011800, Gohir.A05G059200, Gohir.A07G002000, Gohir.D11G156600, Gohir.A11G197542, Gohir.A11G249600, Gohir.D05G279100, Gohir.A13G080700, Gohir.D12G178500, Gohir.A10G038400, Gohir.A06G180000, Gohir.A11G092300, Gohir.D12G236600, Gohir.A09G154900, Gohir.D07G216000,
Gohir.A05G059100, Gohir.A13G134600, Gohir.A11G104800, Gohir.D07G191900, Gohir.A07G050100, Gohir.D08G066900, Gohir.A11G014000, Gohir.D12G100700, Gohir.D07G000300, Gohir.D06G019045, Gohir.A02G055400, Gohir.D11G113700, Gohir.D10G005800, Gohir.A03G103600, Gohir.A10G005800, Gohir.D08G207100, Gohir.A13G154100, Gohir.D06G138500, Gohir.D07G035901, Gohir.D11G112700, Gohir.A06G085300, Gohir.A08G057600, Gohir.A13G078900, Gohir.D09G011500, Gohir.D13G139000,
Gohir.D12G187600, Gohir.A08G188700, Gohir.A07G131500, Gohir.A12G233300, Gohir.D07G143900, Gohir.A09G036600, Gohir.D09G150400, Gohir.A02G135800, Gohir.D12G039700, Gohir.D12G187350, Gohir.A07G167300, Gohir.A07G207000, Gohir.A05G404200, Gohir.A12G123400, Gohir.A06G097400, Gohir.D12G234000, Gohir.D11G109601, Gohir.A08G215900, Gohir.A08G171100, Gohir.D11G260200, Gohir.D06G114850, Gohir.A04G146200, Gohir.D08G035200, Gohir.D11G014200, Gohir.D06G156100,
Gohir.A11G108200, Gohir.A10G034900, Gohir.A10G173800, Gohir.A09G012600, Gohir.D05G175100, Gohir.D06G084600, Gohir.A07G032600, Gohir.A08G188800, Gohir.A11G096100, Gohir.D04G116400, Gohir.A04G096000, Gohir.D03G078600, Gohir.D07G213200, Gohir.D07G054400, Gohir.A11G012700, Gohir.D01G100400, Gohir.D07G088100, Gohir.D03G025000, Gohir.A05G112200, Gohir.D06G186900, Gohir.A08G026100, Gohir.A02G105200, Gohir.D04G075600, Gohir.D06G141250, Gohir.A01G154000,
Gohir.A12G235400, Gohir.A07G026900, Gohir.D10G230425, Gohir.A08G100100, Gohir.A04G083200, Gohir.D05G208300, Gohir.D10G104700, Gohir.A05G404100, Gohir.A05G205000, Gohir.A11G127880, Gohir.A05G379600, Gohir.A09G007400, Gohir.D07G035800, Gohir.D02G003400, Gohir.D08G160500, Gohir.A05G153600, Gohir.D05G153100, Gohir.D07G237200, Gohir.A10G071700, Gohir.D03G046600, Gohir.A06G021100, Gohir.A08G024700, Gohir.D13G071800, Gohir.A11G196100, Gohir.D05G066100,
Gohir.D08G131700, Gohir.A07G230000, Gohir.A05G172000, Gohir.D01G167100, Gohir.A12G162100, Gohir.D07G020700, Gohir.A11G109200, Gohir.D04G046300, Gohir.D04G121900, Gohir.A08G132900, Gohir.D05G264300, Gohir.D11G161600, Gohir.A02G136200, Gohir.A03G124300, Gohir.D10G035600, Gohir.D09G021700, Gohir.A13G007700, Gohir.D11G011900, Gohir.A12G175200, Gohir.D01G069000, Gohir.D12G255600, Gohir.D09G037900, Gohir.A01G082400, Gohir.A11G150100, Gohir.D07G030900,
Gohir.A12G124200, Gohir.D11G097100, Gohir.D05G061200, Gohir.D05G061300, Gohir.D08G207200, Gohir.A06G182900, Gohir.D12G252500, Gohir.D12G128100, Gohir.D08G154200, Gohir.D02G060400, Gohir.D02G146700, Gohir.A08G128000

RNA biosynthesis > transcriptional regulation > WRKY transcription factor activity > WRKY-regulatory transcriptional co-factor (VQ) (15):
Gohir.A01G063100, Gohir.A03G001100, Gohir.A04G032300, Gohir.A05G161000, Gohir.A05G224200, Gohir.A06G033900, Gohir.A06G128500, Gohir.A12G078000, Gohir.D01G049466, Gohir.D03G171200, Gohir.D05G163700, Gohir.D05G352300, Gohir.D06G034800, Gohir.D06G132600, Gohir.D09G193050

Identifier: 15.5.22
Parent bin: RNA biosynthesis > transcriptional regulation
Child terms with annotated genes: RNA biosynthesis > transcriptional regulation > WRKY transcription factor activity > transcription factor (WRKY) (237); RNA biosynthesis > transcriptional regulation > WRKY transcription factor activity > WRKY-regulatory transcriptional co-factor (VQ) (15)
